A KEGG organism pathway
Organism: Crassaminicella profunda (Prokaryotes > Bacteria > Clostridia > Crassaminicella)
Genes are placed on KEGG's reference pathway by orthology. The organism may not use every step.

[Genes]
rplA (K7H06_16585): large subunit ribosomal protein L1 [K02863]
rplJ (K7H06_16580): large subunit ribosomal protein L10 [K02864]
rplK (K7H06_16590): large subunit ribosomal protein L11 [K02867]
rplM (K7H06_16350): large subunit ribosomal protein L13 [K02871]
rplN (K7H06_16480): large subunit ribosomal protein L14 [K02874]
rplO (K7H06_16435): large subunit ribosomal protein L15 [K02876]
rplP (K7H06_16495): large subunit ribosomal protein L16 [K02878]
rplQ (K7H06_16380): large subunit ribosomal protein L17 [K02879]
rplR (K7H06_16450): large subunit ribosomal protein L18 [K02881]
rplS (K7H06_06765): large subunit ribosomal protein L19 [K02884]
rplT (K7H06_04770): large subunit ribosomal protein L20 [K02887]
rplU (K7H06_09270): large subunit ribosomal protein L21 [K02888]
rplV (K7H06_16505): large subunit ribosomal protein L22 [K02890]
rplW (K7H06_16520): large subunit ribosomal protein L23 [K02892]
rplX (K7H06_16475): large subunit ribosomal protein L24 [K02895]
K7H06_17740: 50S ribosomal protein L25 [K02897]
rpmA (K7H06_09260): large subunit ribosomal protein L27 [K02899]
rpmB (K7H06_09425): large subunit ribosomal protein L28 [K02902]
rpmC (K7H06_16490): large subunit ribosomal protein L29 [K02904]
rplC (K7H06_16530): large subunit ribosomal protein L3 [K02906]
rpmD (K7H06_16440): large subunit ribosomal protein L30 [K02907]
rpmE (K7H06_00175): large subunit ribosomal protein L31 [K02909]
rpmF (K7H06_09365): large subunit ribosomal protein L32 [K02911]
rpmG (K7H06_16605): large subunit ribosomal protein L33 [K02913]
rpmH (K7H06_18950): large subunit ribosomal protein L34 [K02914]
rpmI (K7H06_04765): large subunit ribosomal protein L35 [K02916]
rpmJ (K7H06_16405): large subunit ribosomal protein L36 [K02919]
rplD (K7H06_16525): large subunit ribosomal protein L4 [K02926]
rplE (K7H06_16470): large subunit ribosomal protein L5 [K02931]
rplF (K7H06_16455): large subunit ribosomal protein L6 [K02933]
rplL (K7H06_16575): large subunit ribosomal protein L7/L12 [K02935]
rplI (K7H06_19325): large subunit ribosomal protein L9 [K02939]
K7H06_08220: bifunctional 4-hydroxy-3-methylbut-2-enyl diphosphate reductase/30S ribosomal protein S1 [K02945]
rpsJ (K7H06_16535): small subunit ribosomal protein S10 [K02946]
rpsK (K7H06_16395): small subunit ribosomal protein S11 [K02948]
rpsL (K7H06_16555): small subunit ribosomal protein S12 [K02950]
rpsM (K7H06_16400): small subunit ribosomal protein S13 [K02952]
rpsO (K7H06_07720): small subunit ribosomal protein S15 [K02956]
rpsP (K7H06_09290): small subunit ribosomal protein S16 [K02959]
rpsQ (K7H06_16485): small subunit ribosomal protein S17 [K02961]
rpsR (K7H06_19305): small subunit ribosomal protein S18 [K02963]
rpsS (K7H06_16510): small subunit ribosomal protein S19 [K02965]
rpsB (K7H06_07620): small subunit ribosomal protein S2 [K02967]
rpsT (K7H06_06305): small subunit ribosomal protein S20 [K02968]
rpsU (K7H06_06375): small subunit ribosomal protein S21 [K02970]
rpsC (K7H06_16500): small subunit ribosomal protein S3 [K02982]
rpsD (K7H06_16390): small subunit ribosomal protein S4 [K02986]
rpsE (K7H06_16445): small subunit ribosomal protein S5 [K02988]
rpsF (K7H06_19295): small subunit ribosomal protein S6 [K02990]
rpsG (K7H06_16550): small subunit ribosomal protein S7 [K02992]
rpsH (K7H06_16460): small subunit ribosomal protein S8 [K02994]
rpsI (K7H06_16345): small subunit ribosomal protein S9 [K02996]

The pathway described above: Ribosome - Crassaminicella profunda
KEGG pathway cprf03010
Class: Genetic Information Processing > Translation
